# Csa08g055730 targets

Organism: Camelina sativa
Source: PlantRegMap
Method: promoter motif matches that lie in conserved elements or pass the FunTFBS conservation filter

Targets with a functional binding site (FunTFBS) (146):
Csa00532s290, Csa00590s050, Csa00590s060, Csa00590s090, Csa00619s100, Csa01g018930, Csa01g020470, Csa01g022820, Csa01g029370, Csa01g032310, Csa02g026810, Csa02g072070, Csa02g072080, Csa03g004190, Csa03g014330, Csa03g058270, Csa03g060160, Csa03g062630, Csa04g029980, Csa04g043600, Csa04g051810, Csa04g051820, Csa04g055880, Csa05g003400, Csa05g003410,
Csa05g012140, Csa05g035050, Csa05g071920, Csa05g081810, Csa06g027930, Csa06g029930, Csa07g001430, Csa07g001440, Csa07g011050, Csa07g033140, Csa07g034470, Csa07g040420, Csa07g052860, Csa07g057820, Csa08g002720, Csa08g002730, Csa08g004820, Csa08g005990, Csa08g009120, Csa08g015520, Csa08g052010, Csa08g052180, Csa08g062490, Csa08g062500, Csa09g004950,
Csa09g007290, Csa09g061830, Csa09g078470, Csa09g092980, Csa10g009740, Csa10g011020, Csa10g011720, Csa10g014960, Csa10g018190, Csa10g036020, Csa10g042340, Csa11g012560, Csa11g012650, Csa11g015940, Csa11g019070, Csa11g019890, Csa11g034920, Csa11g045150, Csa11g083760, Csa11g085250, Csa11g101580, Csa11g101590, Csa12g007360, Csa12g013340, Csa12g017310,
Csa12g023590, Csa12g042790, Csa12g051350, Csa12g065400, Csa12g077680, Csa13g001100, Csa13g002020, Csa13g002030, Csa13g003290, Csa13g003300, Csa13g016740, Csa13g017570, Csa13g021550, Csa13g021560, Csa13g024640, Csa13g025180, Csa13g053910, Csa13g054730, Csa14g013390, Csa14g018440, Csa14g020560, Csa14g023800, Csa14g024840, Csa14g026740, Csa14g042200,
Csa14g054360, Csa14g059650, Csa14g063280, Csa14g067880, Csa15g008120, Csa15g017590, Csa15g018670, Csa15g019210, Csa15g023230, Csa15g027820, Csa15g031020, Csa15g046910, Csa16g005530, Csa16g027590, Csa16g027600, Csa16g028840, Csa16g035980, Csa16g044520, Csa16g050650, Csa16g050660, Csa16g055900, Csa17g004170, Csa17g007140, Csa17g009720, Csa17g015050,
Csa17g015420, Csa17g046110, Csa17g063560, Csa17g078950, Csa17g095920, Csa18g034020, Csa19g021000, Csa19g024150, Csa19g024910, Csa19g027280, Csa19g027500, Csa19g031420, Csa19g035380, Csa20g002220, Csa20g002230, Csa20g020430, Csa20g020440, Csa20g027010, Csa20g027020, Csa20g033240, Csa20g055790
